Limonene and pinene degradation - Bradyrhizobium diazoefficiens USDA 110
KEGG pathway bja00903
Organism: Bradyrhizobium diazoefficiens USDA 110 (Prokaryotes > Bacteria > Alphaproteobacteria > Bradyrhizobium)
Genes are placed on KEGG's reference pathway by orthology. The organism may not use every step.
Class: Metabolism > Metabolism of terpenoids and polyketides

Reactions:
* Perillyl aldehyde => Perillic acid. Perillyl aldehyde + H2O + NAD+ <=> Perillic acid + NADH + H+ (R06366, EC 1.2.1.3). Catalysed by aldehyde dehydrogenase (NAD+): bll7607, blr2816, bll6322, betB (blr3776).
* (R)-Limonene => Limonene-1,2-epoxide. (R)-Limonene + NADH + Oxygen + H+ <=> Limonene-1,2-epoxide + NAD+ + H2O (R06398, EC 1.14.13.107). Catalysed by limonene 1,2-monooxygenase: bll0895.
* (S)-Limonene => (4S)-Limonene-1,2-epoxide. (S)-Limonene + NADH + H+ + Oxygen <=> (4S)-Limonene-1,2-epoxide + NAD+ + H2O (R09385, EC 1.14.13.107). Catalysed by limonene 1,2-monooxygenase: bll0895.
* (S)-Limonene => (4S)-Limonene-1,2-epoxide. (S)-Limonene + NADPH + Oxygen + H+ <=> (4S)-Limonene-1,2-epoxide + NADP+ + H2O (R09389, EC 1.14.13.107). Catalysed by limonene 1,2-monooxygenase: bll0895.
* (R)-Limonene => Limonene-1,2-epoxide. (R)-Limonene + NADPH + Oxygen + H+ <=> Limonene-1,2-epoxide + NADP+ + H2O (R09393, EC 1.14.13.107). Catalysed by limonene 1,2-monooxygenase: bll0895.
